Biotin biosynthesis in Bordetella petrii DSM 12804

Class: Cofactor biosynthesis. Proteins placed by automatic annotation (unreviewed entries).

Sub-pathway: 7,8-diaminononanoate from 8-amino-7-oxononanoate (SAM route)
Step 1 of 1: adenosylmethionine--8-amino-7-oxononanoate transaminase (EC 2.6.1.62). Genes: bioA (Bpet0011, A9HVF4)
  (8S)-8-amino-7-oxononanoate + S-adenosyl-L-methionine = S-adenosyl-4-methylsulfanyl-2-oxobutanoate + (7R,8S)-7,8-diammoniononanoate [RHEA:16861]

Sub-pathway: biotin from 7,8-diaminononanoate
Step 1 of 2: dethiobiotin synthase (EC 6.3.3.3). Genes: bioD (Bpet0009, A9HVE3)
  (7R,8S)-7,8-diammoniononanoate + CO2 + ATP = (4R,5S)-dethiobiotin + ADP + phosphate + 3 H(+) [RHEA:15805]

Not placed at a step:
Member: malonyl-[acyl-carrier protein] O-methyltransferase (EC 2.1.1.197). Genes: bioC (Bpet4704, A9IFK6)
  malonyl-[ACP] + S-adenosyl-L-methionine = malonyl-[ACP] methyl ester + S-adenosyl-L-homocysteine [RHEA:17105]
